Chlorella Ohadii GEM (fayazsoleymani/c_ohadii_GEM): L-leucine degradation I
Organism: Chlorella ohadii
3 reactions and 5 genes.

1. 3-methylcrotonyl-CoA carboxylase, EC 6.4.1.4
   3-methylcrotonyl-CoA + ATP + hydrogencarbonate → ADP + H+ + 3-methylglutaconyl-CoA + phosphate  (mitochondrion)
   Genes: KAI7836482.1 and KAI7837604.1

2. hydroxymethylglutaryl-CoA lyase, EC 4.1.3.4
   (S)-3-hydroxy-3-methylglutaryl-CoA → acetoacetate + acetyl-CoA  (endoplasmicReticulum)
   Genes: KAI7844544.1

3. L-leucine:2-oxoglutarate aminotransferase;leucine aminotransferase;leucine transaminase_mitochondrion, EC 2.6.1.6, 2.6.1.42
   L-glutamate + 4-methyl-2-oxopentanoate → L-leucine + 2-oxoglutarate  (mitochondrion)
   Genes: KAI7837354.1 or KAI7843526.1